MapMan bin: RNA processing > pre-mRNA splicing > U2-type-intron-specific major spliceosome > U4/U6 U5 small nuclear ribonucleoprotein particle (snRNP) > protein factor (SNU23)
Species: Brassica rapa
Database: MapMan bin assignment (PLAZA 5.0)
Identifier: 16.2.1.5.2
Parent bin: RNA processing > pre-mRNA splicing > U2-type-intron-specific major spliceosome > U4/U6 U5 small nuclear ribonucleoprotein particle (snRNP)

Genes assigned to this bin (1):
- BraA05t22944Z
